L-lysine biosynthesis via DAP pathway in Prevotella multiformis DSM 16608

Class: Amino-acid biosynthesis. Proteins placed by automatic annotation (unreviewed entries).

Sub-pathway: (S)-tetrahydrodipicolinate from L-aspartate
Step 1 of 4: aspartate kinase (EC 2.7.2.4). Genes: lysC (HMPREF9141_1246, F0F6M4)
  L-aspartate + ATP = 4-phospho-L-aspartate + ADP [RHEA:23776]
Step 1 of 4: aspartate kinase (EC 2.7.2.4); homoserine dehydrogenase (EC 1.1.1.3). Genes: thrA (HMPREF9141_2755, F0FAY8)
  L-aspartate + ATP = 4-phospho-L-aspartate + ADP [RHEA:23776]
  L-homoserine + NADP(+) = L-aspartate 4-semialdehyde + NADPH + H(+) [RHEA:15761]
  L-homoserine + NAD(+) = L-aspartate 4-semialdehyde + NADH + H(+) [RHEA:15757]
Step 2 of 4: aspartate-semialdehyde dehydrogenase (EC 1.2.1.11). Genes: asd (HMPREF9141_0568, F0F4Q2)
  L-aspartate 4-semialdehyde + phosphate + NADP(+) = 4-phospho-L-aspartate + NADPH + H(+) [RHEA:24284]
Step 3 of 4: 4-hydroxy-tetrahydrodipicolinate synthase (EC 4.3.3.7). Genes: dapA (HMPREF9141_1562, F0F7J5)
  L-aspartate 4-semialdehyde + pyruvate = (2S,4S)-4-hydroxy-2,3,4,5-tetrahydrodipicolinate + H2O + H(+) [RHEA:34171]
Step 4 of 4: 4-hydroxy-tetrahydrodipicolinate reductase (EC 1.17.1.8). Genes: dapB (HMPREF9141_0108, F0F3E2)
  (S)-2,3,4,5-tetrahydrodipicolinate + NAD(+) + H2O = (2S,4S)-4-hydroxy-2,3,4,5-tetrahydrodipicolinate + NADH + H(+) [RHEA:35323]
  (S)-2,3,4,5-tetrahydrodipicolinate + NADP(+) + H2O = (2S,4S)-4-hydroxy-2,3,4,5-tetrahydrodipicolinate + NADPH + H(+) [RHEA:35331]

Sub-pathway: DL-2,6-diaminopimelate from (S)-tetrahydrodipicolinate
Step 1 of 1: diaminopimelate dehydrogenase (EC 1.4.1.16). Genes: ddh (HMPREF9141_0644, F0F4X8)
  meso-2,6-diaminopimelate + NADP(+) + H2O = (S)-2-amino-6-oxoheptanedioate + NH4(+) + NADPH + H(+) [RHEA:13561]

Sub-pathway: L-lysine from DL-2,6-diaminopimelate
Step 1 of 1: diaminopimelate decarboxylase (EC 4.1.1.20). Genes: lysA (HMPREF9141_1247, F0F6M5)
  meso-2,6-diaminopimelate + H(+) = L-lysine + CO2 [RHEA:15101]
